Menaquinone biosynthesis in Rubinisphaera brasiliensis DSM 5305

Class: Quinol/quinone metabolism. Proteins placed by automatic annotation (unreviewed entries).

Sub-pathway: menaquinol from 1,4-dihydroxy-2-naphthoate
Step 2 of 2: demethylmenaquinone methyltransferase (EC 2.1.1.163). Genes: menG (Plabr_2844, F0STI1)
  a 2-demethylmenaquinol + S-adenosyl-L-methionine = a menaquinol + S-adenosyl-L-homocysteine + H(+) [RHEA:42640]

Not placed at a step:
Member: aminodeoxyfutalosine synthase (EC 2.5.1.120). Genes: mqnE (Plabr_1336, F0SNR2)
  3-[(1-carboxyvinyl)-oxy]benzoate + S-adenosyl-L-methionine + H2O = 6-amino-6-deoxyfutalosine + hydrogencarbonate + L-methionine + H(+) [RHEA:33075]
Member: cyclic dehypoxanthinyl futalosine synthase (EC 1.21.98.1). Genes: mqnC (Plabr_1360, F0SNT6)
  dehypoxanthine futalosine + S-adenosyl-L-methionine = cyclic dehypoxanthinylfutalosinate + 5'-deoxyadenosine + L-methionine + H(+) [RHEA:33083]
Member: 5,8-dihydroxy-2-naphthoate synthase (EC 4.1.99.29). Genes: mqnD (Plabr_2709, F0SSJ3)
  cyclic dehypoxanthinylfutalosinate = 1,4-dihydroxy-6-naphthoate + dihydroxyacetone [RHEA:33087]
Member: chorismate dehydratase (EC 4.2.1.151). Genes: mqnA (Plabr_1361, F0SNT7)
  chorismate = 3-[(1-carboxyvinyl)-oxy]benzoate + H2O [RHEA:40051]
